AGORA2 Parabacteroides distasonis ERR2221129: Ubiquinone and other terpenoid-quinone biosynthesis
Organism: Parabacteroides distasonis ERR2221129
20 reactions and 6 genes.
Reactions are grouped by the subsystem they have in other AGORA2 strains.

reaction | equation | compartment | EC | gene rule | PMID
S-adenosylmethione:2-demthylmenaquinone methyltransferase (menaquinone 8) | 2-Demethylmenaquinone 8 + S-Adenosyl-L-methionine -> S-Adenosyl-L-homocysteine + H+ + Menaquinone 8 | cytoplasm | - | ERR2221129.contigs.RAST.CDS.1134 | -
2-heptaprenyl-1,4-naphthoquinone methyltransferase (EC 2.1.1.163) | S-Adenosyl-L-methionine + Demethylphylloquinone <-> S-Adenosyl-L-homocysteine + H+ + phylloquinone | cytoplasm | 2.1.1.- | ERR2221129.contigs.RAST.CDS.1134 | -
Chorismate pyruvate lyase | chorismate -> 4-hydroxybenzoate + Pyruvate | cytoplasm | 4.1.3.40 | - | -
Hydroxybenzoate octaprenyltransferase | 4-hydroxybenzoate + all-trans-Octaprenyl diphosphate -> 3-Octaprenyl-4-hydroxybenzoate + Diphosphate | cytoplasm | 2.5.1.39 | - | -
Octaprenyl-hydroxybenzoate decarboxylase | 3-Octaprenyl-4-hydroxybenzoate + H+ -> 2-Octaprenylphenol + CO2 | cytoplasm | 4.1.1.- | - | -
2-Octaprenylphenol hydroxylase (anaerobic) | 2-Octaprenylphenol + 2 ATP + 3 H2O + NAD+ -> 2-Octaprenyl-6-hydroxyphenol + 2 ADP + 3 H+ + NADH + 2 phosphate | cytoplasm | - | - | -
2-octaprenyl-6-hydroxyphenol methylase | 2-Octaprenyl-6-hydroxyphenol + S-Adenosyl-L-methionine -> 2-Octaprenyl-6-methoxyphenol + S-Adenosyl-L-homocysteine + H+ | cytoplasm | 2.1.1.222, 2.1.1.64 | - | -
2-octaprenyl-6-methoxyphenol hydroxylase (anaerobic) | 2-Octaprenyl-6-methoxyphenol + 2 ATP + 3 H2O + NAD+ -> 2-Octaprenyl-6-methoxy-1,4-benzoquinol + 2 ADP + 3 H+ + NADH + 2 phosphate | cytoplasm | 1.14.13.- | - | -
2-Octaprenyl-6-methoxy-benzoquinol methylase | 2-Octaprenyl-6-methoxy-1,4-benzoquinol + S-Adenosyl-L-methionine -> 2-Octaprenyl-3-methyl-6-methoxy- 1,4-benzoquinol + S-Adenosyl-L-homocysteine + H+ | cytoplasm | 2.1.1.201 | - | -
2-Octaprenyl-3-methyl-6-methoxy-1,4-benzoquinol hydroxylase (anaerobic) | 2-Octaprenyl-3-methyl-6-methoxy- 1,4-benzoquinol + 2 ATP + 3 H2O + NAD+ -> 2-Octaprenyl-3-methyl-5-hydroxy-6-methoxy-1,4-benzoquinol + 2 ADP + 3 H+ + NADH + 2 phosphate | cytoplasm | 1.14.13.- | - | -
3-Dimethylubiquinonol 3-methyltransferase | 2-Octaprenyl-3-methyl-5-hydroxy-6-methoxy-1,4-benzoquinol + S-Adenosyl-L-methionine -> S-Adenosyl-L-homocysteine + H+ + Ubiquinol-8 | cytoplasm | 2.1.1.64 | - | -
isochorismate synthase | chorismate <-> Isochorismate | cytoplasm | 5.4.99.6 | ERR2221129.contigs.RAST.CDS.2532 or ERR2221129.contigs.RAST.CDS.2532 | -
2-succinyl-5-enolpyruvyl-6-hydroxy-3-cyclohexene-1-carboxylic-acid synthase | 2-Oxoglutarate + H+ + Isochorismate -> 2-Succinyl-5-enolpyruvyl-6-hydroxy-3-cyclohexene-1-carboxylate + CO2 | cytoplasm | 2.2.1.9 | ERR2221129.contigs.RAST.CDS.2533 | -
2-succinyl-6-hydroxy-2,4-cyclohexadiene-1-carboxylate synthase | 2-Succinyl-5-enolpyruvyl-6-hydroxy-3-cyclohexene-1-carboxylate -> 2-Succinyl-6-hydroxy-2,4-cyclohexadiene-1-carboxylate + Pyruvate | cytoplasm | 4.2.99.20 | - | -
O-succinylbenzoate-CoA synthase | 2-Succinyl-6-hydroxy-2,4-cyclohexadiene-1-carboxylate -> H2O + o-Succinylbenzoate | cytoplasm | 4.2.1.- | ERR2221129.contigs.RAST.CDS.2535 | -
o-succinylbenzoate-CoA ligase | ATP + CoA + o-Succinylbenzoate -> AMP + Diphosphate + O-Succinylbenzoyl-CoA | cytoplasm | 6.2.1.26 | ERR2221129.contigs.RAST.CDS.2536 | -
1,4-dihydroxy-2-naphthoyl-CoA synthase | H+ + O-Succinylbenzoyl-CoA -> 1,4-Dihydroxy-2-naphthoyl-CoA + H2O | cytoplasm | - | ERR2221129.contigs.RAST.CDS.2534 | -
naphthoate synthase | O-Succinylbenzoyl-CoA -> CoA + 1,4-Dihydroxy-2-naphthoate | cytoplasm | 4.1.3.36 | ERR2221129.contigs.RAST.CDS.2534 | -
1,4-dihydroxy-2-naphthoate octaprenyltransferase | 1,4-Dihydroxy-2-naphthoate + H+ + all-trans-Octaprenyl diphosphate -> 2-Demethylmenaquinol 8 + CO2 + Diphosphate | cytoplasm | 2.5.1.74 | - | -
S-adenosylmethione:2-demthylmenaquinole methyltransferase (menaquinone 8) | 2-Demethylmenaquinol 8 + S-Adenosyl-L-methionine -> S-Adenosyl-L-homocysteine + H+ + Menaquinol 8 | cytoplasm | 2.1.1.163 | - | -

Genes: ERR2221129.contigs.RAST.CDS.1134, ERR2221129.contigs.RAST.CDS.2534, ERR2221129.contigs.RAST.CDS.2532, ERR2221129.contigs.RAST.CDS.2533, ERR2221129.contigs.RAST.CDS.2536, ERR2221129.contigs.RAST.CDS.2535